# Ribosome - Paraburkholderia fungorum
KEGG pathway bfn03010
Organism: Paraburkholderia fungorum (Prokaryotes > Bacteria > Betaproteobacteria > Paraburkholderia)
Derived from the reference map by orthology, which does not show that the pathway is active here.
Class: Genetic Information Processing > Translation

Genes:
- OI25_1743: 16S ribosomal RNA [K01977]
- OI25_1927: 16S ribosomal RNA [K01977]
- OI25_394: 16S ribosomal RNA [K01977]
- OI25_4080: 16S ribosomal RNA [K01977]
- OI25_4325: 16S ribosomal RNA [K01977]
- OI25_5147: 16S ribosomal RNA [K01977]
- OI25_1746: 23S ribosomal RNA [K01980]
- OI25_1930: 23S ribosomal RNA [K01980]
- OI25_391: 23S ribosomal RNA [K01980]
- OI25_4077: 23S ribosomal RNA [K01980]
- OI25_4322: 23S ribosomal RNA [K01980]
- OI25_5144: 23S ribosomal RNA [K01980]
- OI25_1747: 5S ribosomal RNA [K01985]
- OI25_1931: 5S ribosomal RNA [K01985]
- OI25_390: 5S ribosomal RNA [K01985]
- OI25_4076: 5S ribosomal RNA [K01985]
- OI25_4321: 5S ribosomal RNA [K01985]
- OI25_5143: 5S ribosomal RNA [K01985]
- rpsA (OI25_2418): ribosomal protein S1 [K02945]
- rpsB (OI25_3144): ribosomal protein S2 [K02967]
- rpsC (OI25_1773): ribosomal protein S3 [K02982]
- rpsD (OI25_1791): ribosomal protein S4 [K02986]
- rpsE (OI25_1784): ribosomal protein S5 [K02988]
- rpsF (OI25_3334): ribosomal protein S6 [K02990]
- rpsG (OI25_1763): ribosomal protein S7 [K02992]
- OI25_1781: ribosomal S8 family protein [K02994]
- OI25_2061: ribosomal S9/S16 family protein [K02996]
- rpsJ (OI25_1766): ribosomal protein S10 [K02946]
- rpsK (OI25_1790): 30S ribosomal protein S11 [K02948]
- rpsL (OI25_1762): ribosomal protein S12 [K02950]
- rpsM (OI25_1789): 30S ribosomal protein S13 [K02952]
- OI25_1780: ribosomal S14p/S29e family protein [K02954]
- rpsO (OI25_439): ribosomal protein S15 [K02956]
- rpsP (OI25_2443): ribosomal protein S16 [K02959]
- rpsQ (OI25_1776): 30S ribosomal protein S17 [K02961]
- rpsR (OI25_3336): ribosomal protein S18 [K02963]
- rpsS (OI25_1771): ribosomal protein S19 [K02965]
- rpsT (OI25_2219): ribosomal protein S20 [K02968]
- rpsU (OI25_1594): ribosomal protein S21 [K02970]
- rpsU (OI25_5234): ribosomal protein S21 [K02970]
- rplA (OI25_1756): ribosomal protein L1 [K02863]
- rplB (OI25_1770): ribosomal protein L2 [K02886]
- rplC (OI25_1767): 50S ribosomal protein L3 [K02906]
- rplD (OI25_1768): 50S ribosomal protein L4 [K02926]
- OI25_1779: ribosomal L5 family protein [K02931]
- rplF (OI25_1782): ribosomal protein L6 [K02933]
- rplI (OI25_3337): ribosomal protein L9 [K02939]
- OI25_1757: ribosomal L10 family protein [K02864]
- rplK (OI25_1755): ribosomal protein L11 [K02867]
- rplL (OI25_1758): ribosomal protein L7/L12 [K02935]
- rplM (OI25_2060): ribosomal protein L13 [K02871]
- rplN (OI25_1777): ribosomal protein L14 [K02874]
- rplO (OI25_1786): ribosomal protein L15 [K02876]
- rplP (OI25_1774): ribosomal protein L16 [K02878]
- rplQ (OI25_1793): ribosomal protein L17 [K02879]
- rplR (OI25_1783): ribosomal protein L18 [K02881]
- rplS (OI25_2446): ribosomal protein L19 [K02884]
- rplT (OI25_2660): ribosomal protein L20 [K02887]
- rplU (OI25_1969): ribosomal protein L21 [K02888]
- rplV (OI25_1772): ribosomal protein L22 [K02890]
- OI25_1769: ribosomal L23 family protein [K02892]
- rplX (OI25_1778): ribosomal protein L24 [K02895]
- OI25_1121: ribosomal protein L25, Ctc-form [K02897]
- rpmA (OI25_1970): ribosomal protein L27 [K02899]
- rpmB (OI25_2274): ribosomal protein L28 [K02902]
- rpmC (OI25_1775): ribosomal protein L29 [K02904]
- rpmD (OI25_1785): ribosomal protein L30 [K02907]
- rpmE (OI25_3368): ribosomal protein L31 [K02909]
- rpmF (OI25_2507): ribosomal protein L32 [K02911]
- rpmG (OI25_2273): ribosomal protein L33 [K02913]
- rpmH (OI25_1459): ribosomal protein L34 [K02914]
- rpmI (OI25_2659): ribosomal protein L35 [K02916]
